Lysine metabolism in Sulfurospirillum cavolei UCH003
Subsystem of EMBL GEMs Sulfurospirillum cavolei UCH003, a genome-scale metabolic model of Sulfurospirillum cavolei UCH003. It holds 6 reactions and 3 genes.
The model file names no subsystems; reactions are grouped by the subsystem or pathway that their identifiers have in BiGG, VMH, KEGG or MetaCyc, so a group may be only a fragment of its pathway.

1. Lysine oxygenase, EC 1.13.12.2
   L-Lysine + O2 => CO2 + H+ + H2O + 5-Aminopentanamide  (cytosol)

2. APENTAMAH, EC 3.5.1.30
   H2O + 5-Aminopentanamide => 5-Aminopentanoate + Ammonia  (cytosol)
   Genes: WP_060824944.1

3. 5-aminopentanoate:2-oxoglutarate aminotransferase, EC 2.6.1.48
   2-Oxoglutarate + 5-Aminopentanoate <=> L-Glutamate + 5-Oxopentanoate  (cytosol)

4. Glutarate-semialdehyde:NAD+ oxidoreductase, EC 1.2.1.20
   H2O + NAD+ + 5-Oxopentanoate => 2 H+ + NADH + Glutarate  (cytosol)
   Genes: WP_039672007.1

5. Glutaryl-CoA synthetase, EC 6.2.1.6
   ATP + CoA + Glutarate => ADP + Phosphate + Glutaryl-CoA  (cytosol)
   Genes: WP_060825805.1

6. Glutaryl-CoA dehydrogenase (citosol), EC 1.3.99.7
   FAD + H+ + Glutaryl-CoA => Crotonoyl-CoA + CO2 + FADH2  (cytosol)